Pathway: Two-component system - Halomonas huangheensis
KEGG pathway hhu02020
Organism: Halomonas huangheensis (Prokaryotes > Bacteria > other Gammaproteobacteria > Halomonas)
Genes are placed on KEGG's reference pathway by orthology. The organism may not use every step.
Class: Environmental Information Processing > Signal transduction

Two-component signal transduction systems enable bacteria to sense, respond, and adapt to changes in their environment or in their intracellular state. Each two-component system consists of a sensor protein-histidine kinase (HK) and a response regulator (RR). In the prototypical two-component pathway, the sensor HK phosphorylates its own conserved His residue in response to a signal(s) in the environment. Subsequently, the phosphoryl group of HK is transferred onto a specific Asp residue on the RR. The activated RR can then effect changes in cellular physiology, often by regulating gene expression. Two-component pathways thus often enable cells to sense and respond to stimuli by inducing changes in transcription.

## Interactions and regulation (reference wiring, genes placed by orthology)
  Orthophosphate is linked to AR456_20475 [phoR] (relation type not given).
  AR456_20475 [phoR] activates AR456_20470 [phoB] by phosphorylation.
  AR456_16850 [rstB] activates AR456_16855 [rstA] by phosphorylation.
  AR456_15135 [baeS] activates AR456_15140 [baeR] by phosphorylation.
  AR456_18390 [evgS] activates AR456_18395 [evgA] by phosphorylation.
  L-Noradrenaline/L-Adrenaline activates AR456_18065 [qseC]/AR456_03515 [qseC].
  AR456_18065 [qseC]/AR456_03515 [qseC] activates AR456_18060 [qseB]/AR456_03510 [qseB] by phosphorylation.
  AR456_18060 [qseB]/AR456_03510 [qseB] induces expression of AR456_19850 [fliC], fliA, AR456_19890 [motA], AR456_19880 [flhD] and AR456_19885 [flhC].
  AR456_08420 [tctE]/AR456_03455 [tctE] activates AR456_08425 [tctD]/AR456_03450 [tctD] by phosphorylation.
  AR456_08425 [tctD]/AR456_03450 [tctD] induces expression of AR456_19270 [tctA] group (AR456_19270 [tctA], AR456_06495 [tctA], AR456_06550 [tctA], AR456_12515 [tctA], AR456_19530 [tctA], AR456_06615 [tctA], AR456_06675 [tctA], AR456_08445 [tctA], AR456_18340 [tctA], AR456_05285 [tctA], AR456_10390 [tctA], AR456_20305 [tctA], AR456_06245 [tctA], AR456_03435 [tctA], AR456_16880 [tctA], AR456_17815 [tctA], AR456_16760 [tctA], AR456_01905 [tctA]), AR456_06555 [tctB] group (AR456_06555 [tctB], AR456_19275 [tctB], AR456_06500 [tctB], AR456_12510 [tctB], AR456_06620 [tctB], AR456_08440 [tctB], AR456_20310 [tctB], AR456_03440 [tctB], AR456_06250 [tctB], AR456_16875 [tctB], AR456_05280 [tctB]) and AR456_19280 [tctC] group (AR456_19280 [tctC], AR456_06505 [tctC], AR456_06510 [tctC], AR456_08435 [tctC], AR456_03445 [tctC], AR456_16965 [tctC], AR456_10400 [tctC], AR456_06560 [tctC], AR456_06665 [tctC], AR456_12505 [tctC], AR456_18350 [tctC], AR456_17805 [tctC], AR456_20315 [tctC], AR456_06255 [tctC], AR456_06625 [tctC], AR456_05275 [tctC]).
  Nitrogen is linked to AR456_19295 [glnL] (relation type not given).
  AR456_19295 [glnL] activates glnG by phosphorylation.
  glnG induces expression of glnA group (glnA, AR456_12310 [glnA], AR456_12355 [glnA], AR456_03900 [glnA]).
  AR456_02865 [pgtC] activates AR456_02870 [pgtB].
  AR456_02870 [pgtB] activates AR456_02875 [pgtA] by phosphorylation.
  Succinate/(S)-Malate/L-Aspartate is linked to AR456_01510 [dctB] (relation type not given).
  AR456_01510 [dctB] activates AR456_01505 [dctD] by phosphorylation.
  AR456_07295 [rpoN] induces expression of AR456_11475 [pilA].
  L-Noradrenaline/L-Adrenaline is linked to AR456_18065 [qseC]/AR456_03515 [qseC] (relation type not given).
  AR456_18065 [qseC]/AR456_03515 [qseC] indirectly activates AR456_03410 [glrK].
  AR456_03410 [glrK] activates the complex of AR456_03420 [glrR] + AR456_07295 [rpoN] by phosphorylation.
  The complex of AR456_19900 [cheA] + AR456_12570 [aer]/AR456_19910 [tsr]/AR456_15220 [tsr] + AR456_19905 [cheW] activates AR456_19925 [cheY] and AR456_19920 [cheB] by phosphorylation.
  AR456_19920 [cheB] inhibits AR456_12570 [aer]/AR456_19910 [tsr]/AR456_15220 [tsr] by demethylation.
  AR456_19915 [cheR] activates AR456_12570 [aer]/AR456_19910 [tsr]/AR456_15220 [tsr] by methylation.
  Oxygen is linked to AR456_13385 [fixL] (relation type not given).
  AR456_10465 [regB] activates AR456_10470 [regA] by phosphorylation.
  AR456_10470 [regA] induces expression of AR456_03090 [CYC], AR456_07400 [UQCRFS1], AR456_07405 [CYTB], AR456_07410 [CYC1], AR456_04200 [ccoN], AR456_04195 [ccoO], AR456_04190 [ccoQ], AR456_04185 [ccoP], AR456_10940 [cydA] and AR456_10935 [cydB].
  AR456_19800 [flgM] inhibits fliA.

## Genes
  AR456_20475: PAS domain-containing sensor histidine kinase [K07636; EC 2.7.13.3]
  AR456_20470: two-component system response regulator [K07657]
  AR456_12185: hypothetical protein [K01113; EC 3.1.3.1]
  AR456_10450: alkaline phosphatase [K01113; EC 3.1.3.1]
  AR456_07190: phosphate-binding protein [K02040]
  AR456_20505: phosphate ABC transporter substrate-binding protein [K02040]
  AR456_04905: porin [K09476]
  AR456_16850: histidine kinase [K07639; EC 2.7.13.3]
  AR456_16855: two-component system response regulator [K07661]
  AR456_07810: serine peptidase [K04771; EC 3.4.21.107]
  AR456_15135: histidine kinase [K07642; EC 2.7.13.3]
  AR456_15140: two-component system response regulator [K07664]
  AR456_18065: histidine kinase [K07645; EC 2.7.13.3]
  AR456_03515: hypothetical protein [K07645; EC 2.7.13.3]
  AR456_18060: XRE family transcriptional regulator [K07666]
  AR456_03510: two-component system response regulator [K07666]
  AR456_19880: transcriptional regulator [K02403]
  AR456_19885: transcriptional regulator [K02402]
  AR456_19850: flagellin [K02406]
  fliA (AR456_19950): flagellar biosynthesis sigma factor [K02405]
  AR456_19890: flagellar motor stator protein MotA [K02556]
  AR456_08420: histidine kinase [K07649; EC 2.7.13.3]
  AR456_03455: histidine kinase [K07649; EC 2.7.13.3]
  AR456_08425: two-component system response regulator [K07774]
  AR456_03450: two-component system response regulator [K07774]
  AR456_19270: tripartite tricarboxylate transporter TctA [K07793]
  AR456_06495: tripartite tricarboxylate transporter TctA [K07793]
  AR456_06550: transporter [K07793]
  AR456_12515: C4-dicarboxylate ABC transporter permease [K07793]
  AR456_19530: tricarboxylate transporter [K07793]
  AR456_06615: hypothetical protein [K07793]
  AR456_06675: C4-dicarboxylate ABC transporter permease [K07793]
  AR456_08445: tripartite tricarboxylate transporter TctA [K07793]
  AR456_18340: C4-dicarboxylate ABC transporter permease [K07793]
  AR456_05285: hypothetical protein [K07793]
  AR456_10390: transporter [K07793]
  AR456_20305: C4-dicarboxylate ABC transporter permease [K07793]
  AR456_06245: tricarboxylate transporter [K07793]
  AR456_03435: tripartite tricarboxylate transporter TctA [K07793]
  AR456_16880: Tat pathway signal protein [K07793]
  AR456_17815: C4-dicarboxylate ABC transporter permease [K07793]
  AR456_16760: tripartite tricarboxylate transporter TctA family protein [K07793]
  AR456_01905: hypothetical protein [K07793]
  AR456_06555: hypothetical protein [K07794]
  AR456_19275: hypothetical protein [K07794]
  AR456_06500: tricarboxylic transporter [K07794]
  AR456_12510: hypothetical protein [K07794]
  AR456_06620: hypothetical protein [K07794]
  AR456_08440: tricarboxylic transporter [K07794]
  AR456_20310: hypothetical protein [K07794]
  AR456_03440: tricarboxylic transporter [K07794]
  AR456_06250: hypothetical protein [K07794]
  AR456_16875: hypothetical protein [K07794]
  AR456_05280: tripartite tricarboxylate transporter [K07794]
  AR456_19280: C4-dicarboxylate ABC transporter substrate-binding protein [K07795]
  AR456_06505: C4-dicarboxylate ABC transporter substrate-binding protein [K07795]
  AR456_06510: C4-dicarboxylate ABC transporter substrate-binding protein [K07795]
  AR456_08435: C4-dicarboxylate ABC transporter substrate-binding protein [K07795]
  AR456_03445: tricarboxylic transporter [K07795]
  AR456_16965: C4-dicarboxylate ABC transporter substrate-binding protein [K07795]
  AR456_10400: hypothetical protein [K07795]
  AR456_06560: hypothetical protein [K07795]
  AR456_06665: C4-dicarboxylate ABC transporter substrate-binding protein [K07795]
  AR456_12505: C4-dicarboxylate ABC transporter permease [K07795]
  AR456_18350: hypothetical protein [K07795]
  AR456_17805: tricarboxylate transport protein TctC [K07795]
  AR456_20315: hypothetical protein [K07795]
  AR456_06255: ABC transporter substrate-binding protein [K07795]
  AR456_06625: hypothetical protein [K07795]
  AR456_05275: ABC transporter substrate-binding protein [K07795]
  AR456_10645: cytochrome B [K02259; EC 1.17.99.9]
  AR456_00005: chromosomal replication initiation protein [K02313]
  AR456_01040: D-alanyl-D-alanine dipeptidase [K08641; EC 3.4.13.22]
  AR456_00670: hypothetical protein [K01644; EC 4.1.3.34]
  AR456_20115: hypothetical protein [K01644; EC 4.1.3.34]
  AR456_02700: NAD-dependent malic enzyme [K00027; EC 1.1.1.38]
  narZ (AR456_08330): nitrate reductase [K00370; EC 1.7.5.1, 1.7.99.-]
  narZ (AR456_18245): nitrate reductase [K00370; EC 1.7.5.1, 1.7.99.-]
  narH (AR456_08325): nitrate reductase [K00371; EC 1.7.5.1, 1.7.99.-]
  narH (AR456_18250): nitrate reductase [K00371; EC 1.7.5.1, 1.7.99.-]
  AR456_08315: nitrate reductase [K00374; EC 1.7.5.1, 1.7.99.-]
  AR456_18260: nitrate reductase [K00374; EC 1.7.5.1, 1.7.99.-]
  AR456_08320: nitrate reductase [K00373]
  AR456_18255: nitrate reductase [K00373]
  sirA (AR456_08880): two-component system response regulator [K07689]
  AR456_03235: carbon storage regulator [K03563]
  AR456_18390: hypothetical protein [K07679; EC 2.7.13.3]
  AR456_18395: hypothetical protein [K07690]
  AR456_13270: hypothetical protein [K01467; EC 3.5.2.6]
  AR456_09105: hypothetical protein [K27078]
  AR456_09090: spore coat protein U [K27078]
  AR456_09095: pilus assembly protein [K07346]
  AR456_02765: hypothetical protein [K07347]
  AR456_08990: hypothetical protein [K07347]
  AR456_09100: fimbrial assembly protein [K07347]
  AR456_17220: type II and III secretion system protein RhcC2 [K02280]
  glnD (AR456_02770): bifunctional uridylyltransferase/uridylyl-removing protein [K00990; EC 2.7.7.59]
  AR456_19295: PAS domain-containing sensor histidine kinase [K07708; EC 2.7.13.3]
  glnG (AR456_19290): nitrogen regulation protein NR(I) [K07712]
  glnA (AR456_19300): glutamine synthetase [K01915; EC 6.3.1.2]
  AR456_12310: gamma-glutamylputrescine synthetase [K01915; EC 6.3.1.2]
  AR456_12355: glutamine synthetase [K01915; EC 6.3.1.2]
  AR456_03900: glutamine synthetase [K01915; EC 6.3.1.2]
  AR456_17885: short-chain fatty acid transporter [K02106]
  AR456_00370: acetyl-CoA acetyltransferase [K00626; EC 2.3.1.9]
  AR456_07215: acetyl-CoA acetyltransferase [K00626; EC 2.3.1.9]
  AR456_01340: acetyl-CoA acetyltransferase [K00626; EC 2.3.1.9]
  AR456_02865: hypothetical protein [K08478]
  AR456_02870: hypothetical protein [K08475; EC 2.7.13.3]
  AR456_02875: hypothetical protein [K08476]
  AR456_01510: histidine kinase [K10125; EC 2.7.13.3]
  AR456_01505: C4-dicarboxylate ABC transporter [K10126]
  AR456_07295: RNA polymerase sigma-54 factor [K03092]
  AR456_11475: hypothetical protein [K02650]
  AR456_03410: histidine kinase [K07711; EC 2.7.13.3]
  AR456_03420: response regulator GlrR [K07715]
  AR456_19915: chemotaxis protein CheR [K00575; EC 2.1.1.80]
  AR456_19910: chemotaxis protein [K05874]
  AR456_15220: hypothetical protein [K05874]
  AR456_12570: chemotaxis protein [K03776]
  AR456_19905: chemotaxis protein CheW [K03408]
  AR456_19900: chemotaxis protein CheA [K03407; EC 2.7.13.3]
  AR456_19925: two-component system response regulator [K03413]
  AR456_19920: chemotaxis response regulator protein-glutamate methylesterase [K03412; EC 3.1.1.61, 3.5.1.44]
  AR456_10755: c4-dicarboxylate-binding protein [K11688]
  AR456_00840: C4-dicarboxylate ABC transporter [K11688]
  AR456_10760: TRAP C4-dicarboxylate transporter [K11689]
  AR456_12655: C4-dicarboxylate ABC transporter permease [K11689]
  AR456_10765: C4-dicarboxylate ABC transporter permease [K11690]
  AR456_04095: C4-dicarboxylate ABC transporter [K11690]
  AR456_14070: hypothetical protein [K11690]
  AR456_00695: C4-dicarboxylate ABC transporter permease [K11690]
  AR456_00830: C4-dicarboxylate ABC transporter permease [K11690]
  AR456_20120: C4-dicarboxylate ABC transporter permease [K11690]
  AR456_15700: C4-dicarboxylate ABC transporter permease [K11690]
  AR456_16050: C4-dicarboxylate ABC transporter permease [K11690]
  AR456_12660: permease [K11690]
  AR456_14905: C4-dicarboxylate ABC transporter permease [K11690]
  AR456_15320: C4-dicarboxylate ABC transporter [K11690]
  AR456_13385: hypothetical protein [K14986; EC 2.7.13.3]
  AR456_10850: glutaminase A [K01425; EC 3.5.1.2]
  AR456_10465: histidine kinase [K15011; EC 2.7.13.3]
  AR456_10470: two-component system response regulator [K15012]
  AR456_07400: ubiquinol-cytochrome c reductase iron-sulfur subunit [K00411; EC 7.1.1.8]
  AR456_07405: cytochrome B [K00412]
  AR456_07410: cytochrome C [K00413]
  AR456_03090: hypothetical protein [K08738]
  AR456_04200: cytochrome C oxidase Cbb3 [K00404; EC 7.1.1.9]
  AR456_04195: cytochrome C oxidase Cbb3 [K00405]
  AR456_04190: hypothetical protein [K00407]
  AR456_04185: cytochrome C oxidase Cbb3 [K00406]
  AR456_10940: cytochrome D ubiquinol oxidase subunit I [K00425; EC 7.1.1.7]
  AR456_10935: ubiquinol oxidase subunit II [K00426; EC 7.1.1.7]
  AR456_18310: type I secretion protein TolC [K12340]
  AR456_13350: type I secretion protein TolC [K12340]
  AR456_07600: hypothetical protein [K25307; EC 3.1.3.48]
  AR456_11445: UDP-N-acetyl glucosamine 2-epimerase [K01791; EC 5.1.3.14]
  AR456_11440: UDP-N-acetyl-D-mannosaminuronic acid dehydrogenase [K02472; EC 1.1.1.336]
  AR456_15250: histidine kinase [K20975; EC 2.7.13.3]
  AR456_19800: hypothetical protein [K02398]

## Compounds on the reference map, across all species
Oxygen; Orthophosphate; L-Glutamate; D-Glucose; Manganese; Oxaloacetate; Zinc cation; Succinate; L-Aspartate; L-Glutamine; Copper; Nitrite; D-Glucose 6-phosphate; Fumarate; (S)-Malate; Citrate; Acetoacetate; CO; Potassium cation; Nitrate; Hydrogen; Nickel; Magnesium cation; Ubiquinone; Nitric oxide; L-Noradrenaline; Nitrogen; L-Adrenaline; Menaquinone; L-Fucose; Trimethylamine N-oxide; Bacitracin; Tetrathionate; (3R)-3-Hydroxydodecanoyl-[acyl-carrier protein]; 2-Demethylmenaquinone; Fe-enterobactin; Vancomycin; Lead; Polymyxin B; N-(3-(S)-Hydroxybutyryl)homoserine lactone; 3-Hydroxy-palmitic acid methyl ester; Ramoplanin A2; Colistin sulfate; Fe3+; AI-2; 3',5'-Cyclic diGMP; CAI-1; 12-Methyltetradecanoic acid; cis-11-Methyl-2-dodecenoic acid; AIP-1; CSP; AIP-2; AIP-3; AIP-4; AgrD1 peptide

## Related pathways
  Oxidative phosphorylation; Peptidoglycan biosynthesis; Nitrogen metabolism; Bacterial chemotaxis; Flagellar assembly; Bacterial secretion system
